Organism: Leptospira tipperaryensis. Proteins placed by automatic annotation (unreviewed entries).

Sub-pathway: 4-methyl-5-(2-phosphoethyl)-thiazole from 5-(2-hydroxyethyl)-4-methylthiazole
Step 1 of 1: hydroxyethylthiazole kinase (EC 2.7.1.50). Genes: thiM (A0128_04105, A0A1D7V232)
  5-(2-hydroxyethyl)-4-methylthiazole + ATP = 4-methyl-5-(2-phosphooxyethyl)-thiazole + ADP + H(+) [RHEA:24212]

Sub-pathway: thiamine diphosphate from thiamine phosphate
Step 1 of 1: thiamine-phosphate kinase (EC 2.7.4.16). Genes: thiL (A0128_14025, A0A1D7UZ53)
  thiamine phosphate + ATP = thiamine diphosphate + ADP [RHEA:15913]

Not placed at a step:
Member: phosphomethylpyrimidine synthase (EC 4.1.99.17). Genes: thiC (A0128_15190, A0A1D7UZR1)
  5-amino-1-(5-phospho-beta-D-ribosyl)imidazole + S-adenosyl-L-methionine = 4-amino-2-methyl-5-(phosphooxymethyl)pyrimidine + CO + 5'-deoxyadenosine + formate + L-methionine + 3 H(+) [RHEA:24840]
Member: thiazole synthase (EC 2.8.1.10). Genes: thiG (A0128_12740, A0A1D7UYI4)
  [ThiS sulfur-carrier protein]-C-terminal-Gly-aminoethanethioate + 2-iminoacetate + 1-deoxy-D-xylulose 5-phosphate = [ThiS sulfur-carrier protein]-C-terminal Gly-Gly + 2-[(2R,5Z)-2-carboxy-4-methylthiazol-5(2H)-ylidene]ethyl phosphate + 2 H2O + H(+) [RHEA:26297]

Pathway: thiamine diphosphate biosynthesis (cofactor biosynthesis) in Leptospira tipperaryensis.
